# RNA > processing > 3' end processing > CPSF160;RNA

Organism: Chlamydomonas reinhardtii
Source: MapMan bin assignment (MapMan 3, JGI v5.5)

RNA > processing > 3' end processing > CPSF160;RNA > processing (1):
CHLRE_13g573450v5

Parent bin: RNA > processing > 3' end processing
Child terms with annotated genes: RNA > processing > 3' end processing > CPSF160;RNA > processing (1)
